Valine, leucine, and isoleucine metabolism in Marinobacter zhejiangensis CGMCC 1 7061
Subsystem of EMBL GEMs Marinobacter zhejiangensis CGMCC 1 7061, a genome-scale metabolic model of Marinobacter zhejiangensis CGMCC 1 7061. It holds 22 reactions and 18 genes.
The model file names no subsystems; reactions are grouped by the subsystem or pathway that their identifiers have in BiGG, VMH, KEGG or MetaCyc, so a group may be only a fragment of its pathway.

1. 3-hydroxyisobutyryl-CoA hydrolase (3HBCOAHL), EC 3.1.2.4
   H2O + (S)-3-Hydroxyisobutyryl-CoA -> CoA + H+ + 3-Hydroxy-2-methylpropanoate  (cytosol)
   Genes: WP_092022697.1

2. 3-hydroxyisobutyrate dehydrogenase (HIBDkt), EC 1.1.1.35
   NAD+ + 3-Hydroxy-2-methylpropanoate -> H+ + NADH + (S)-Methylmalonate semialdehyde  (cytosol)
   Genes: WP_092021133.1

3. Acyl CoA dehydrogenase  isobutyryl CoA (ACOADH2), EC 1.3.99.2
   O2 + 2 Isobutyryl-CoA -> 2 H2O + 2 2-Methylprop-2-enoyl-CoA  (cytosol)
   Genes: WP_092022769.1

4. Dihydroxy-acid dehydratase (2,3-dihydroxy-3-methylbutanoate) (DHAD1), EC 4.2.1.9
   (R)-2,3-Dihydroxy-3-methylbutanoate -> 3-Methyl-2-oxobutanoate + H2O  (cytosol)
   Genes: WP_092023455.1 or WP_092026394.1

5. 2-isopropylmalate synthase (IPPS), EC 2.3.3.13
   3-Methyl-2-oxobutanoate + Acetyl-CoA + H2O -> 3-Carboxy-3-hydroxy-4-methylpentanoate + CoA + H+  (cytosol)
   Genes: WP_092023613.1 or WP_092026232.1

6. 2-isopropylmalate hydratase (IPPMIb), EC 4.2.1.33
   2-Isopropylmaleate + H2O <-> 3-Carboxy-3-hydroxy-4-methylpentanoate  (cytosol)
   Genes: WP_092023918.1 and WP_092023920.1

7. Valine dehydrogenase (VALDHr), EC 1.4.1.23, 1.4.1.9
   H2O + NAD+ + L-Valine <-> 3-Methyl-2-oxobutanoate + H+ + NADH + Ammonium  (cytosol)
   Genes: WP_092022635.1

8. Valine transaminase (VALTA), EC 2.6.1.6
   2-Oxoglutarate + L-Valine <-> 3-Methyl-2-oxobutanoate + L-Glutamate  (cytosol)
   Genes: WP_092020485.1 or WP_092025205.1

9. Valine-pyruvate aminotransferase (VPAMTr), EC 2.6.1.66
   3-Methyl-2-oxobutanoate + L-Alanine -> Pyruvate + L-Valine  (cytosol)
   Genes: WP_092024125.1

10. 2-aceto-2-hydroxybutanoate synthase (ACHBS), EC 2.2.1.6
   2-Oxobutanoate + H+ + Pyruvate -> (S)-2-Aceto-2-hydroxybutanoate + CO2  (cytosol)
   Genes: WP_092024190.1 and WP_092025538.1

11. Ketol-acid reductoisomerase (2-Acetolactate) (KARA2), EC 1.1.1.86
   (S)-2-Aceto-2-hydroxybutanoate + H+ + NADPH <-> (R)-2,3-Dihydroxy-3-methylpentanoate + NADP+  (cytosol)
   Genes: WP_092024188.1

12. Dihydroxy-acid dehydratase (2,3-dihydroxy-3-methylpentanoate) (DHAD2), EC 4.2.1.9
   (R)-2,3-Dihydroxy-3-methylpentanoate -> (S)-3-Methyl-2-oxopentanoate + H2O  (cytosol)
   Genes: WP_092023455.1 or WP_092026394.1

13. Isoleucine transaminase (ILETA), EC 2.6.1.42
   2-Oxoglutarate + L-Isoleucine <-> (S)-3-Methyl-2-oxopentanoate + L-Glutamate  (cytosol)
   Genes: WP_092020485.1 or WP_092025205.1

14. Leucine transaminase (LEUTA), EC 2.6.1.67
   2-Oxoglutarate + L-Leucine <-> 4-Methyl-2-oxopentanoate + L-Glutamate  (cytosol)
   Genes: WP_092020485.1

15. Leucine transaminase (irreversible) (LEUTAi), EC 2.6.1.67
   4-Methyl-2-oxopentanoate + L-Glutamate -> 2-Oxoglutarate + L-Leucine  (cytosol)
   Genes: WP_092025205.1

16. L leucine dehydrogenase (LLEUDr), EC 1.4.1.9
   H2O + L-Leucine + NAD+ <-> 4-Methyl-2-oxopentanoate + H+ + NADH + Ammonium  (cytosol)
   Genes: WP_092022635.1

17. Acetolactate synthase (ACLS), EC 2.2.1.6
   H+ + 2 Pyruvate -> (S)-2-Acetolactate + CO2  (cytosol)
   Genes: WP_092024190.1 and WP_092025538.1

18. Ketol-acid reductoisomerase (2,3-dihydroxy-3-methylbutanoate) (KARA1), EC 1.1.1.86
   (R)-2,3-Dihydroxy-3-methylbutanoate + NADP+ <-> (S)-2-Acetolactate + H+ + NADPH  (cytosol)
   Genes: WP_092024188.1

19. 3-isopropylmalate dehydrogenase (IPMD), EC 1.1.1.85
   3-Carboxy-2-hydroxy-4-methylpentanoate + NAD+ -> 3-Carboxy-4-methyl-2-oxopentanoate + H+ + NADH  (cytosol)
   Genes: WP_092023922.1

20. 2-Oxo-4-methyl-3-carboxypentanoate decarboxylation (OMCDC), EC 1.1.1.85
   3-Carboxy-4-methyl-2-oxopentanoate + H+ -> 4-Methyl-2-oxopentanoate + CO2  (cytosol)
   Genes: none (spontaneous)

21. 3-isopropylmalate dehydratase (IPPMIa), EC 4.2.1.33
   3-Carboxy-2-hydroxy-4-methylpentanoate <-> 2-Isopropylmaleate + H2O  (cytosol)
   Genes: WP_092023918.1 and WP_092023920.1

22. L-threonine deaminase (THRD_L), EC 4.3.1.19
   L-Threonine -> 2-Oxobutanoate + Ammonium  (cytosol)
   Genes: WP_092025462.1

Genes: WP_092022697.1, WP_092024190.1, WP_092025538.1, WP_092022769.1, WP_092023455.1, WP_092026394.1, WP_092021133.1, WP_092020485.1, WP_092025205.1, WP_092023922.1, WP_092023918.1, WP_092023920.1, WP_092023613.1, WP_092026232.1, WP_092024188.1, WP_092022635.1, WP_092025462.1, WP_092024125.1